Organism: Azonexus hydrophilus. Proteins placed by automatic annotation (unreviewed entries).

Sub-pathway: UDP-alpha-D-glucuronate from UDP-alpha-D-glucose
Step 1 of 1: UDP-glucose 6-dehydrogenase (EC 1.1.1.22). Genes: BJN45_08250 (A0A1R1I8M5)
  UDP-alpha-D-glucose + 2 NAD(+) + H2O = UDP-alpha-D-glucuronate + 2 NADH + 3 H(+) [RHEA:23596]

Pathway: UDP-alpha-D-glucuronate biosynthesis (nucleotide-sugar biosynthesis) in Azonexus hydrophilus.
